Solute transport > carrier-mediated transport > APC superfamily > aromatic amino acid transporter (HAAAP)
Capsicum annuum, MapMan bin assignment (PLAZA 5.0)

Identifier: 24.2.3.8
Parent bin: Solute transport > carrier-mediated transport > APC superfamily

Genes assigned to this bin (6):
- CAN.G960.55
- CAN.G640.2
- CAN.G1085.3
- CAN.G1099.11
- CAN.G665.3
- CAN.G1515.3
